NAD(+) biosynthesis in Pandoraea nosoerga

Class: Cofactor biosynthesis. Proteins placed by automatic annotation (unreviewed entries).

Sub-pathway: iminoaspartate from L-aspartate (oxidase route)
Step 1 of 1: L-aspartate oxidase (EC 1.4.3.16). Genes: nadB (PNO31109_03506, A0A5E4WVH6)
  L-aspartate + O2 = iminosuccinate + H2O2 [RHEA:25876]

Sub-pathway: nicotinate D-ribonucleotide from nicotinate
Step 1 of 1: nicotinate phosphoribosyltransferase (EC 6.3.4.21). Genes: pncB2 (PNO31109_01055, A0A5E4T1J1)
  5-phospho-alpha-D-ribose 1-diphosphate + nicotinate + ATP + H2O = nicotinate beta-D-ribonucleotide + ADP + phosphate + diphosphate [RHEA:36163]

Sub-pathway: quinolinate from L-kynurenine
Step 2 of 3: kynureninase (EC 3.7.1.3). Genes: kynU (PNO31109_03783, A0A5E4XCT0)
  3-hydroxy-L-kynurenine + H2O = 3-hydroxyanthranilate + L-alanine + H(+) [RHEA:25143]
  L-kynurenine + H2O = anthranilate + L-alanine + H(+) [RHEA:16813]
Step 3 of 3: 3-hydroxyanthranilate 3,4-dioxygenase (EC 1.13.11.6). Genes: nbaC (PNO31109_01764, A0A5E4U3Q7)
  3-hydroxyanthranilate + O2 = (2Z,4Z)-2-amino-3-carboxymuconate 6-semialdehyde [RHEA:17953]

Sub-pathway: quinolinate from iminoaspartate
Step 1 of 1: quinolinate synthase (EC 2.5.1.72). Genes: nadA (PNO31109_03504, A0A5E4WUH8)
  iminosuccinate + dihydroxyacetone phosphate = quinolinate + phosphate + 2 H2O + H(+) [RHEA:25888]

Sub-pathway: nicotinate D-ribonucleotide from quinolinate
Step 1 of 1: nicotinate-nucleotide diphosphorylase (carboxylating) (EC 2.4.2.19). Genes: PNO31109_03505 (A0A5E4WXD1)
  nicotinate beta-D-ribonucleotide + CO2 + diphosphate = quinolinate + 5-phospho-alpha-D-ribose 1-diphosphate + 2 H(+) [RHEA:12733]

Sub-pathway: deamido-NAD(+) from nicotinate D-ribonucleotide
Step 1 of 1: nicotinate-nucleotide adenylyltransferase (EC 2.7.7.18). Genes: nadD (PNO31109_03144, A0A5E4W9X2)
  nicotinate beta-D-ribonucleotide + ATP + H(+) = deamido-NAD(+) + diphosphate [RHEA:22860]

Sub-pathway: NAD(+) from deamido-NAD(+) (L-Gln route)
Step 1 of 1: NAD(+) synthase (glutamine-hydrolyzing) (EC 6.3.5.1). Genes: nadE (PNO31109_03014, A0A5E4W1V5)
  deamido-NAD(+) + L-glutamine + ATP + H2O = L-glutamate + AMP + diphosphate + NAD(+) + H(+) [RHEA:24384]
